Alanine, aspartate and glutamate metabolism in Acidiluteibacter ferrifornacis
Subsystem of 2692424.3 (emmamglass/ProbioticsAndWomensHealth), a genome-scale metabolic model of Acidiluteibacter ferrifornacis. It holds 16 reactions and 29 genes.
The model file names no subsystems; reactions are grouped by the subsystem or pathway that their identifiers have in BiGG, VMH, KEGG or MetaCyc, so a group may be only a fragment of its pathway.
Gene identifiers with a prefix, such as pdc:CDIF630_00615, appear to be sequence matches in KEGG and can belong to other species.

1. 2-Oxosuccinamate amidohydrolase (rxn24177_c), EC 3.5.1.-, 3.5.1.3
   2-Oxosuccinamate + H2O ⇌ NH3 + Oxaloacetate  (cytosol)
   Genes: pdc:CDIF630_00615 or fbt:D770_12970 or ocy:OSSY52_12750

2. 2-oxoglutarate-glutamate aminotransferase (rxn30355_c), EC 2.6.1.1
   2-Oxoglutarate + L-Aspartate ⇌ L-Glutamate + Oxaloacetate  (cytosol)
   Genes: fte:Fluta_3931 or oho:Oweho_1503

3. L-Glutamate:NAD+ oxidoreductase (deaminating) (rxn19827_c), EC 1.4.1.2, 1.4.1.3, 1.4.1.4
   H2O + NAD + L-Glutamate ⇌ NADH + NH3 + 2-Oxoglutarate + H+  (cytosol)
   Genes: orh:Ornrh_2223 or bthv:CQJ30_02925

4. Glutamate Dehydrogenase 2 (rxn27887_c), EC 1.4.1.3, 1.4.1.4
   H2O + NADP + L-Glutamate ⇌ NADPH + NH3 + 2-Oxoglutarate + H+  (cytosol)
   Genes: orh:Ornrh_2223 or rev:HUE57_11660 or bthv:CQJ30_02925 or dod:DCS32_05480 or mbj:KQ51_01037

5. GOGAT (rxn27889_c), EC 1.4.1.13
   NADP + 2 L-Glutamate ⇌ NADPH + 2-Oxoglutarate + L-Glutamine + H+  (cytosol)
   Genes: rev:HUE57_11660

6. 2-Oxoglutaramate amidohydrolase (rxn31885_c), EC 3.5.1.-, 3.5.1.111, 3.5.1.3
   2-Oxoglutaramate + H2O ⇌ NH3 + 2-Oxoglutarate  (cytosol)
   Genes: pdc:CDIF630_00615 or fbt:D770_12970 or ocy:OSSY52_12750

7. ALT (rxn38029_c), EC 2.6.1.2
   2-Oxoglutarate + L-Alanine ⇌ Pyruvate + L-Glutamate  (cytosol)
   Genes: lrn:CMV25_06685

8. L-Alanine:NAD+ oxidoreductase (deaminating) (rxn00278_c), EC 1.4.1.1
   H2O + NAD + L-Alanine ⇌ NADH + NH3 + Pyruvate + H+  (cytosol)
   Genes: flu:CHH17_04160

9. (S)-1-Pyrroline-5-Carboxylate:Nadp+ Oxidoreductase (rxn33563_c), EC 1.5.1.12
   1-Pyrroline-5-carboxylate + 2 H2O + NADP ⇌ NADPH + L-Glutamate + H+  (cytosol)
   Genes: cep:Cri9333_2906 or hqi:H9L05_03935

10. 1-Pyrroline-5-Carboxylate Dehydrogenase (rxn32901_c), EC 1.5.1.12
   2 H2O + NAD + 1-Pyrroline-5-carboxylate ⇌ NADH + L-Glutamate + H+  (cytosol)
   Genes: cep:Cri9333_2906 or hqi:H9L05_03935

11. Glucosamine--Fructose-6-Phosphate Aminotransferase (Isomerizing) (rxn32371_c), EC 2.6.1.16
   L-Glutamine + D-fructose-6-phosphate ⇌ L-Glutamate + D-Glucosamine phosphate  (cytosol)
   Genes: fte:Fluta_0895 or plz:S4054249_18540

12. Glutamate-Ammonia Ligase (rxn19836_c), EC 6.3.1.2
   ATP + NH3 + L-Glutamate → ADP + Phosphate + L-Glutamine + H+  (cytosol)
   Genes: flu:CHH17_06495

13. AS (rxn38046_c), EC 6.3.5.4
   L-Aspartate + L-Glutamine + H2O + ATP → L-Glutamate + L-Asparagine + PPi + AMP + 2 H+  (cytosol)
   Genes: saf:SULAZ_0349 or fli:Fleli_1749 or fli:Fleli_1561 or pin:Ping_2657 or hyj:FHG12_04125 or riv:Riv7116_0466 or rud:TH61_11395

14. ASNN (rxn30618_c), EC 3.5.1.1, 3.5.1.38
   H2O + L-Asparagine → NH3 + L-Aspartate  (cytosol)
   Genes: fjg:BB050_01352

15. L-Aspartate ammonia-lyase (rxn00347_c), EC 3.5.1.38, 4.3.1.1
   L-Aspartate ⇌ NH3 + Fumarate  (cytosol)
   Genes: caby:Cabys_2095

16. GLUN (rxn30680_c), EC 3.5.1.2, 3.5.1.38, 6.3.5.4
   H2O + L-Glutamine → NH3 + L-Glutamate  (cytosol)
   Genes: myr:MYRA21_0574 or fte:Fluta_3835 or haxi:HAALTHF_04080n